Organism: Chenopodium quinoa
Source: MapMan bin assignment (PLAZA 5.0)

Genes assigned to this bin (2):
- LOC110682272 (protein TRIGALACTOSYLDIACYLGLYCEROL 1, chloroplastic-like)
- AUR62010234

MapMan bin: Lipid metabolism > lipid trafficking > endoplasmic reticulum-plastid lipid transfer > TGD lipid importer complex > permease component TGD1
Identifier: 5.8.2.2.1
Parent bin: Lipid metabolism > lipid trafficking > endoplasmic reticulum-plastid lipid transfer > TGD lipid importer complex
